Organism: Triticum dicoccoides
Source: MapMan bin assignment (PLAZA 5.0)

Genes assigned to this bin (9):
- LOC119270453 (crossover junction endonuclease MUS81-like)
- LOC119275858 (crossover junction endonuclease MUS81-like)
- TRIDC1BG015150
- TRIDC1BG017830
- TRIDC3AG026250
- TRIDC3BG071760
- TRIDC3BG077580
- TRIDC6AG019810
- TRIDC7BG001440

MapMan bin: Cell cycle organisation > mitosis and meiosis > meiotic recombination > meiotic crossover > class II interference-insensitive crossover pathway > MUS81-dependent pathway > MUS81-EME1 Holliday junction cleavage heterodimer > component MUS81
Identifier: 13.3.5.5.2.1.1.1
Parent bin: Cell cycle organisation > mitosis and meiosis > meiotic recombination > meiotic crossover > class II interference-insensitive crossover pathway > MUS81-dependent pathway > MUS81-EME1 Holliday junction cleavage heterodimer
